Organism: Nitrospira japonica. Proteins placed by automatic annotation (unreviewed entries).

Sub-pathway: L-homoserine from L-aspartate
Step 1 of 3: aspartate kinase (EC 2.7.2.4). Genes: lysC (NSJP_0747, A0A1W1I229)
  L-aspartate + ATP = 4-phospho-L-aspartate + ADP [RHEA:23776]
Step 2 of 3: aspartate-semialdehyde dehydrogenase (EC 1.2.1.11). Genes: asd (NSJP_2021, A0A1W1I5T8)
  L-aspartate 4-semialdehyde + phosphate + NADP(+) = 4-phospho-L-aspartate + NADPH + H(+) [RHEA:24284]
Step 3 of 3: homoserine dehydrogenase (EC 1.1.1.3). Genes: hom (NSJP_0750, A0A1W1I1Q6)
  L-homoserine + NADP(+) = L-aspartate 4-semialdehyde + NADPH + H(+) [RHEA:15761]

Sub-pathway: L-methionine from L-homocysteine (MetE route)
Step 1 of 1: 5-methyltetrahydropteroyltriglutamate--homocysteine S-methyltransferase (EC 2.1.1.14). Genes: metE (NSJP_3543, A0A1W1I9P4)
  5-methyltetrahydropteroyltri-L-glutamate + L-homocysteine = tetrahydropteroyltri-L-glutamate + L-methionine [RHEA:21196]

Sub-pathway: L-methionine from L-homocysteine (MetH route)
Step 1 of 1: methionine synthase (EC 2.1.1.13). Genes: metH (NSJP_3133, A0A1W1I8H8)
  (6S)-5-methyl-5,6,7,8-tetrahydrofolate + L-homocysteine = (6S)-5,6,7,8-tetrahydrofolate + L-methionine [RHEA:11172]

Pathway: L-methionine biosynthesis via de novo pathway (amino-acid biosynthesis) in Nitrospira japonica.
